Organism: Homo sapiens
Evidence: text mining, prediction, high-throughput screens or automatic expansion of pathway diagrams; not curated as such by hand

Text-mined or predicted regulation:
Transcription factors without a cited paper, each regulates transcription of [this gene product]: HMGN3, KLF13 [ReMap, DoRothEA confidence D]; TFAP2C [PAZAR, DoRothEA confidence D]

Target: TRPT1
Identifier: Q86TN4
Protein name: tRNA 2'-phosphotransferase 1